Tricarboxylic acid cycle in Pararobbsia alpina

Class: Carbohydrate metabolism. Proteins placed by automatic annotation (unreviewed entries).

Sub-pathway: isocitrate from oxaloacetate
Step 1 of 2: citrate synthase (unknown stereospecificity) (EC 2.3.3.16); citrate (Si)-synthase (EC 2.3.3.1). Genes: aarA (LMG28138_02113, A0A6S7CRC3)
  oxaloacetate + acetyl-CoA + H2O = citrate + CoA + H(+) [RHEA:16845]
Step 1 of 2: citrate synthase (unknown stereospecificity) (EC 2.3.3.16); citrate (Si)-synthase (EC 2.3.3.1); 2-methylcitrate synthase (EC 2.3.3.5). Genes: prpC (LMG28138_01926, A0A6S7B480)
  oxaloacetate + acetyl-CoA + H2O = citrate + CoA + H(+) [RHEA:16845]
  propanoyl-CoA + oxaloacetate + H2O = (2S,3S)-2-methylcitrate + CoA + H(+) [RHEA:23780]
Step 2 of 2: aconitate hydratase (EC 4.2.1.3). Genes: acnA (LMG28138_02102, A0A6S7B2U1)
  citrate = D-threo-isocitrate [RHEA:10336]

Sub-pathway: succinate from succinyl-CoA (ligase route)
Step 1 of 1: succinate--CoA ligase (ADP-forming) (EC 6.2.1.5); succinate--CoA ligase (GDP-forming) (EC 6.2.1.4). Genes: sucC (LMG28138_01000, A0A6S7AXH0), sucD (LMG28138_01001, A0A6S7B7T9)
  succinate + ATP + CoA = succinyl-CoA + ADP + phosphate [RHEA:17661]
  GTP + succinate + CoA = succinyl-CoA + GDP + phosphate [RHEA:22120]

Sub-pathway: fumarate from succinate (eukaryal route)
Step 1 of 1: succinate dehydrogenase (EC 1.3.5.1). Genes: sdhA_1 (LMG28138_02110, A0A6S7BEA6)
  a quinone + succinate = fumarate + a quinol [RHEA:40523]

Sub-pathway: (S)-malate from fumarate
Step 1 of 1: fumarate hydratase (EC 4.2.1.2). Genes: fumC (LMG28138_01196, A0A6S7CJ98)
  (S)-malate = fumarate + H2O [RHEA:12460]

Not placed at a step:
Other members. Genes: LMG28138_00316 (A0A6S7ATG8), sdhD (LMG28138_02109, A0A6S7B3M1)
